Organism: Neisseria sicca ATCC 29256. Proteins placed by automatic annotation (unreviewed entries).

Sub-pathway: L-serine from 3-phospho-D-glycerate
Step 2 of 3: phosphoserine transaminase (EC 2.6.1.52). Genes: serC (NEISICOT_01635, C6M536)
  O-phospho-L-serine + 2-oxoglutarate = 3-phosphooxypyruvate + L-glutamate [RHEA:14329]
  4-(phosphooxy)-L-threonine + 2-oxoglutarate = (R)-3-hydroxy-2-oxo-4-phosphooxybutanoate + L-glutamate [RHEA:16573]
Step 3 of 3: phosphoserine phosphatase (EC 3.1.3.3). Genes: serB (NEISICOT_01776, C6M5H7)
  O-phospho-L-serine + H2O = L-serine + phosphate [RHEA:21208]
  O-phospho-D-serine + H2O = D-serine + phosphate [RHEA:24873]

Pathway: L-serine biosynthesis (amino-acid biosynthesis) in Neisseria sicca ATCC 29256.
